Aromatic amino acid biosynthesis in Couchioplanes caeruleus TL65

Genome GCF_023499255.1 (Actinomycetota); 17 of 23 orthologous groups present.

- AroG1, 3-deoxy-D-arabino-heptulosonate 7-phosphate (DAHP) synthase (COG0722; EC 2.5.1.54): COUCH_RS35820 (WP_275980039.1, 359 aa)
- AroG2, 3-deoxy-D-arabino-heptulosonate 7-phosphate (DAHP) synthase (COG3200; EC 2.5.1.54): COUCH_RS30020 (WP_249608567.1, 468 aa)
- AroB, 3-dehydroquinate synthetase (COG0337; EC 4.2.3.4): COUCH_RS13375 (WP_249612401.1, 358 aa)
- AroQ, 3-dehydroquinate dehydratase (COG0757; EC 4.2.1.10): COUCH_RS13380 (WP_249612402.1, 143 aa)
- AroE, Shikimate 5-dehydrogenase (COG0169; EC 1.1.1.25): COUCH_RS13345 (WP_275980131.1, 282 aa)
- AroK, Shikimate kinase (COG0703; EC 2.7.1.71): COUCH_RS13355 (WP_249612397.1, 169 aa)
- AroA, 5-enolpyruvylshikimate-3-phosphate synthase (COG0128; EC 2.5.1.19): COUCH_RS06395 (WP_249613589.1, 430 aa), COUCH_RS29735 (WP_249608517.1, 421 aa)
- AroC, Chorismate synthase (COG0082; EC 4.2.3.5): COUCH_RS13350 (WP_249612396.1, 392 aa)
- PheA, Chorismate mutase (COG1605; EC 5.4.99.5): COUCH_RS34715 (WP_233414098.1, 91 aa)
- PheA2, Prephenate dehydratase (COG0077; EC 4.2.1.51): COUCH_RS01390 (WP_249610305.1, 318 aa)
- TyrA, Prephenate dehydrogenase (COG0287; EC 1.3.1.12): COUCH_RS02170 (WP_249610439.1, 322 aa)
- TrpE, Anthranilate/para-aminobenzoate synthases component I (COG0147): COUCH_RS21265 (WP_249606926.1, 412 aa), COUCH_RS28315 (WP_249608267.1, 601 aa), COUCH_RS29385 (WP_249608453.1, 513 aa)
- PabA, Anthranilate/para-aminobenzoate synthase component II (glutamine amidotransferase) (COG0512): COUCH_RS00715 (WP_249610188.1, 216 aa), COUCH_RS28315 (WP_249608267.1, 601 aa)
- TrpD, Anthranilate phosphoribosyltransferase glycosyltransferase domain (COG0547; EC 2.4.2.18): COUCH_RS30250 (WP_249608606.1, 353 aa)
- TrpC, Indole-3-glycerol phosphate synthase (COG0134; EC 4.1.1.48): COUCH_RS29370 (WP_249613842.1, 267 aa)
- TrpA, Tryptophan synthase alpha chain (COG0159; EC 4.2.1.20): COUCH_RS23440 (WP_249607339.1, 275 aa), COUCH_RS29360 (WP_249608449.1, 268 aa)
- TrpB, Tryptophan synthase beta chain (COG0133; EC 4.2.1.20): COUCH_RS23445 (WP_249607340.1, 397 aa), COUCH_RS29365 (WP_249608450.1, 413 aa)
Not found in this genome: AroGA (COG2876), AroD (COG0710), AroK2 (COG1685), AroH (COG4401), TrpF (COG0135), TrpB2 (COG1350)
